# ABC transporters - Sinocyclocheilus rhinocerous
KEGG pathway srx02010
Organism: Sinocyclocheilus rhinocerous (Eukaryotes > Animals > Fishes > Cypriniformes)
Genes are placed on KEGG's reference pathway by orthology. The organism may not use every step.
Class: Environmental Information Processing > Membrane transport

The ATP-binding cassette (ABC) transporters form one of the largest known protein families, and are widespread in bacteria, archaea, and eukaryotes. They couple ATP hydrolysis to active transport of a wide variety of substrates such as ions, sugars, lipids, sterols, peptides, proteins, and drugs. The structure of a prokaryotic ABC transporter usually consists of three components; typically two integral membrane proteins each having six transmembrane segments, two peripheral proteins that bind and hydrolyze ATP, and a periplasmic (or lipoprotein) substrate-binding protein. Many of the genes for the three components form operons as in fact observed in many bacterial and archaeal genomes. On the other hand, in a typical eukaryotic ABC transporter, the membrane spanning protein and the ATP-binding protein are fused, forming a multi-domain protein with the membrane-spanning domain (MSD) and the nucleotide-binding domain (NBD).

## Genes
  107708216: cystic fibrosis transmembrane conductance regulator-like [K05031; EC 5.6.1.6]
  107738689: cystic fibrosis transmembrane conductance regulator-like [K05031; EC 5.6.1.6]
  107740359: ATP-binding cassette sub-family C member 8-like [K05032]
  107744191: ATP-binding cassette sub-family C member 8-like [K05032]
  abcc8 (107758750): ATP-binding cassette sub-family C member 8 [K05032]
  107725580: ATP-binding cassette sub-family C member 9-like isoform X1 [K05033]
  107729856: ATP-binding cassette sub-family C member 9-like [K05033]
  107746118: ATP-binding cassette sub-family A member 1-like [K05641]
  107746538: ATP-binding cassette sub-family A member 1-like isoform X1 [K05641]
  107749001: ATP-binding cassette sub-family A member 1-like [K05641]
  107751334: ATP-binding cassette sub-family A member 1-like isoform X1 [K05641]
  abca2 (107730718): ATP-binding cassette sub-family A member 2-like isoform X1 [K05642]
  107744431: ATP-binding cassette sub-family A member 2-like [K05642]
  107718613: ATP-binding cassette sub-family A member 3-like [K05643]
  107742093: ATP-binding cassette sub-family A member 3-like [K05643]
  abca4 (107710595): retinal-specific ATP-binding cassette transporter [K05644]
  107729654: LOW QUALITY PROTEIN: retinal-specific ATP-binding cassette transporter-like [K05644]
  107745690: retinal-specific ATP-binding cassette transporter-like [K05644]
  abca12 (107714367): LOW QUALITY PROTEIN: uncharacterized protein LOC107714367 [K05646]
  107741931: uncharacterized protein LOC107741931 [K05646]
  abca5 (107718528): ATP-binding cassette sub-family A member 5-like [K05648]
  107753273: ATP-binding cassette sub-family A member 5-like [K05648]
  tap1 (107711531): antigen peptide transporter 1 [K05653; EC 7.4.2.14]
  107715579: LOW QUALITY PROTEIN: antigen peptide transporter 1-like [K05653; EC 7.4.2.14]
  107727316: antigen peptide transporter 2-like [K05654; EC 7.4.2.14]
  107717993: ATP-binding cassette sub-family B member 8, mitochondrial-like [K05655]
  107732078: LOW QUALITY PROTEIN: ATP-binding cassette sub-family B member 8, mitochondrial-like [K05655]
  107709851: ATP-binding cassette sub-family B member 9-like [K05656]
  107721545: ATP-binding cassette sub-family B member 9-like [K05656]
  107725469: ATP-binding cassette sub-family B member 10, mitochondrial-like [K05657]
  107743532: ATP-binding cassette sub-family B member 10, mitochondrial-like [K05657]
  abcb4 (107738866): multidrug resistance protein 1-like isoform X1 [K05658; EC 7.6.2.2]
  107743201: multidrug resistance protein 1-like [K05660]
  abcb6a (107706839): ATP-binding cassette sub-family B member 6, mitochondrial [K05661]
  abcb6b (107716755): ATP-binding cassette sub-family B member 6, mitochondrial-like [K05661]
  107750068: ATP-binding cassette sub-family B member 6, mitochondrial-like [K05661]
  107731806: ATP-binding cassette sub-family B member 7, mitochondrial-like [K05662]
  abcb7 (107746168): ATP-binding cassette sub-family B member 7, mitochondrial-like [K05662]
  107707598: bile salt export pump-like [K05664]
  abcb11b (107723064): bile salt export pump [K05664]
  abcb11a (107744834): bile salt export pump-like [K05664]
  107705577: multidrug resistance-associated protein 1-like [K05665; EC 7.6.2.3]
  107720004: multidrug resistance-associated protein 1-like isoform X1 [K05665; EC 7.6.2.3]
  107720005: multidrug resistance-associated protein 1-like [K05665; EC 7.6.2.3]
  107721490: multidrug resistance-associated protein 1-like isoform X1 [K05665; EC 7.6.2.3]
  107721491: multidrug resistance-associated protein 1-like [K05665; EC 7.6.2.3]
  107740582: multidrug resistance-associated protein 1-like [K05665; EC 7.6.2.3]
  abcc2 (107758572): canalicular multispecific organic anion transporter 1-like [K05666]
  abcc3 (107719728): canalicular multispecific organic anion transporter 2 isoform X1 [K05667]
  107742588: canalicular multispecific organic anion transporter 2-like isoform X1 [K05667]
  107716370: multidrug resistance-associated protein 5-like [K05668]
  107717600: multidrug resistance-associated protein 5-like [K05668]
  107756674: LOW QUALITY PROTEIN: multidrug resistance-associated protein 5-like [K05668]
  abcc5 (107758063): LOW QUALITY PROTEIN: multidrug resistance-associated protein 5 [K05668]
  abcc13 (107705248): multidrug resistance-associated protein 1-like [K05670]
  abcc12 (107722347): multidrug resistance-associated protein 9-like [K05672]
  107741038: multidrug resistance-associated protein 9-like [K05672]
  107706621: multidrug resistance-associated protein 4-like [K05673]
  abcc4 (107713082): multidrug resistance-associated protein 4-like [K05673]
  107718869: multidrug resistance-associated protein 7-like isoform X1 [K05674]
  107753844: multidrug resistance-associated protein 7-like [K05674]
  107727428: ATP-binding cassette sub-family D member 1-like [K05675; EC 7.6.2.4]
  107743108: ATP-binding cassette sub-family D member 1-like [K05675; EC 7.6.2.4]
  107716148: ATP-binding cassette sub-family D member 2-like [K05676; EC 7.6.2.4]
  107726821: ATP-binding cassette sub-family D member 2-like [K05676; EC 7.6.2.4]
  107712812: ATP-binding cassette sub-family D member 3-like isoform X1 [K05677; EC 7.6.2.4]
  107730494: ATP-binding cassette sub-family D member 3-like [K05677; EC 7.6.2.4]
  107739019: ATP-binding cassette sub-family D member 3-like [K05677; EC 7.6.2.4]
  abcd4 (107717496): ATP-binding cassette sub-family D member 4 isoform X1 [K05678; EC 7.6.2.8]
  107732056: ATP-binding cassette sub-family D member 4-like [K05678; EC 7.6.2.8]
  107723828: ATP-binding cassette sub-family G member 1 isoform X1 [K05679]
  107755138: ATP-binding cassette sub-family G member 1-like [K05679]
  107717882: ATP-binding cassette sub-family G member 4-like [K05680]
  107718293: ATP-binding cassette sub-family G member 4-like [K05680]
  107722792: ATP-binding cassette sub-family G member 4-like [K05680]
  abcg4 (107743730): ATP-binding cassette sub-family G member 4 [K05680]
  107706897: ATP-binding cassette sub-family G member 2-like [K05681]
  107724262: ATP-binding cassette sub-family G member 2-like [K05681]
  abcg2b (107725367): ATP-binding cassette sub-family G member 2-like [K05681]
  107729352: ATP-binding cassette sub-family G member 2-like [K05681]
  107741126: ATP-binding cassette sub-family G member 2-like [K05681]
  107747918: LOW QUALITY PROTEIN: ATP-binding cassette sub-family G member 2-like [K05681]
  107754757: ATP-binding cassette sub-family G member 2-like isoform X1 [K05681]
  107733783: LOW QUALITY PROTEIN: ATP-binding cassette sub-family G member 5-like [K05683]
  107747536: ATP-binding cassette sub-family G member 5-like [K05683]
  abcg8 (107747584): ATP-binding cassette sub-family G member 8 [K05684]
